Pathway: Fatty acid elongation - Apis cerana (Asiatic honeybee)
KEGG pathway acer00062
Organism: Apis cerana (Asiatic honeybee) (Eukaryotes > Animals > Insects > Hymenoptera)
The steps and any description are KEGG's general ones. This genome's genes are matched to them by orthology.
Class: Metabolism > Lipid metabolism

[Fatty acid elongation in mitochondria (module M00085, complete in this genome)]
Step 1: Acyl-CoA + Acetyl-CoA => 3-Oxoacyl-CoA. Acyl-CoA + Acetyl-CoA <=> CoA + 3-Oxoacyl-CoA (R00391, EC 2.3.1.16). Catalysed by acetyl-CoA acyltransferase 2: yip2 (107999558); acetyl-CoA acyltransferase: Mtpbeta (107993907).
Step 2: 3-Oxoacyl-CoA <=> (3S)-3-Hydroxyacyl-CoA. (3S)-3-Hydroxyacyl-CoA + NAD+ <=> 3-Oxoacyl-CoA + NADH + H+ (R01778, EC 1.1.1.211). Catalysed by enoyl-CoA hydratase / long-chain 3-hydroxyacyl-CoA dehydrogenase: Mtpalpha (107995032).
Step 3: (3S)-3-Hydroxyacyl-CoA <=> trans-2,3-Dehydroacyl-CoA. (3S)-3-Hydroxyacyl-CoA <=> trans-2,3-Dehydroacyl-CoA + H2O (R02685, EC 4.2.1.17). Catalysed by enoyl-CoA hydratase: Echs1 (108002838); enoyl-CoA hydratase / long-chain 3-hydroxyacyl-CoA dehydrogenase: Mtpalpha.
Step 4: trans-2,3-Dehydroacyl-CoA => Acyl-CoA. Acyl-CoA + NADP+ <=> trans-2,3-Dehydroacyl-CoA + NADPH + H+ (R07162, EC 1.3.1.38). Catalysed by mitochondrial enoyl-[acyl-carrier protein] reductase / trans-2-enoyl-CoA reductase: 108004145.
Step 5: From the substrate of step 1: Butanoyl-CoA + Acetyl-CoA => 3-Oxohexanoyl-CoA. Acetyl-CoA + Butanoyl-CoA <=> CoA + 3-Oxohexanoyl-CoA (R01177, EC 2.3.1.16). Catalysed by acetyl-CoA acyltransferase 2: yip2; acetyl-CoA acyltransferase: Mtpbeta.
Step 6: 3-Oxohexanoyl-CoA <=> (S)-Hydroxyhexanoyl-CoA. (S)-Hydroxyhexanoyl-CoA + NAD+ <=> 3-Oxohexanoyl-CoA + NADH + H+ (R04748, EC 1.1.1.211). Catalysed by enoyl-CoA hydratase / long-chain 3-hydroxyacyl-CoA dehydrogenase: Mtpalpha.
Step 7: (S)-Hydroxyhexanoyl-CoA <=> trans-Hex-2-enoyl-CoA. (S)-Hydroxyhexanoyl-CoA <=> trans-Hex-2-enoyl-CoA + H2O (R04749, EC 4.2.1.17). Catalysed by enoyl-CoA hydratase: Echs1; enoyl-CoA hydratase / long-chain 3-hydroxyacyl-CoA dehydrogenase: Mtpalpha.
Step 8: trans-Hex-2-enoyl-CoA => Hexanoyl-CoA. trans-Hex-2-enoyl-CoA + NADPH + H+ <=> Hexanoyl-CoA + NADP+ (R06985, EC 1.3.1.38). Catalysed by mitochondrial enoyl-[acyl-carrier protein] reductase / trans-2-enoyl-CoA reductase: 108004145.
Step 9: Hexanoyl-CoA + Acetyl-CoA => 3-Oxooctanoyl-CoA. Hexanoyl-CoA + Acetyl-CoA <=> CoA + 3-Oxooctanoyl-CoA (R04747, EC 2.3.1.16). Catalysed by acetyl-CoA acyltransferase 2: yip2; acetyl-CoA acyltransferase: Mtpbeta.
Step 10: 3-Oxooctanoyl-CoA <=> (S)-3-Hydroxyoctanoyl-CoA. (S)-3-Hydroxyoctanoyl-CoA + NAD+ <=> 3-Oxooctanoyl-CoA + NADH + H+ (R04745, EC 1.1.1.211). Catalysed by enoyl-CoA hydratase / long-chain 3-hydroxyacyl-CoA dehydrogenase: Mtpalpha.
Step 11: (S)-3-Hydroxyoctanoyl-CoA <=> trans-Oct-2-enoyl-CoA. (S)-3-Hydroxyoctanoyl-CoA <=> trans-Oct-2-enoyl-CoA + H2O (R04746, EC 4.2.1.17). Catalysed by enoyl-CoA hydratase: Echs1; enoyl-CoA hydratase / long-chain 3-hydroxyacyl-CoA dehydrogenase: Mtpalpha.
Step 12: trans-Oct-2-enoyl-CoA => Octanoyl-CoA. Octanoyl-CoA + NADP+ <=> trans-Oct-2-enoyl-CoA + NADPH + H+ (R03776, EC 1.3.1.38). Catalysed by mitochondrial enoyl-[acyl-carrier protein] reductase / trans-2-enoyl-CoA reductase: 108004145.
Step 13: Octanoyl-CoA + Acetyl-CoA => 3-Oxodecanoyl-CoA. Octanoyl-CoA + Acetyl-CoA <=> CoA + 3-Oxodecanoyl-CoA (R03778, EC 2.3.1.16). Catalysed by acetyl-CoA acyltransferase 2: yip2; acetyl-CoA acyltransferase: Mtpbeta.
Step 14: 3-Oxodecanoyl-CoA <=> (S)-Hydroxydecanoyl-CoA. (S)-Hydroxydecanoyl-CoA + NAD+ <=> 3-Oxodecanoyl-CoA + NADH + H+ (R04743, EC 1.1.1.211). Catalysed by enoyl-CoA hydratase / long-chain 3-hydroxyacyl-CoA dehydrogenase: Mtpalpha.
Step 15: (S)-Hydroxydecanoyl-CoA <=> trans-Dec-2-enoyl-CoA. (S)-Hydroxydecanoyl-CoA <=> trans-Dec-2-enoyl-CoA + H2O (R04744, EC 4.2.1.17). Catalysed by enoyl-CoA hydratase: Echs1; enoyl-CoA hydratase / long-chain 3-hydroxyacyl-CoA dehydrogenase: Mtpalpha.
Step 16: trans-Dec-2-enoyl-CoA => Decanoyl-CoA. Decanoyl-CoA + NADP+ <=> trans-Dec-2-enoyl-CoA + NADPH + H+ (R04753, EC 1.3.1.38). Catalysed by mitochondrial enoyl-[acyl-carrier protein] reductase / trans-2-enoyl-CoA reductase: 108004145.
Step 17: Decanoyl-CoA + Acetyl-CoA => 3-Oxododecanoyl-CoA. Decanoyl-CoA + Acetyl-CoA <=> CoA + 3-Oxododecanoyl-CoA (R04742, EC 2.3.1.16). Catalysed by acetyl-CoA acyltransferase 2: yip2; acetyl-CoA acyltransferase: Mtpbeta.
Step 18: 3-Oxododecanoyl-CoA <=> (S)-3-Hydroxydodecanoyl-CoA. (S)-3-Hydroxydodecanoyl-CoA + NAD+ <=> 3-Oxododecanoyl-CoA + NADH + H+ (R04741, EC 1.1.1.211). Catalysed by enoyl-CoA hydratase / long-chain 3-hydroxyacyl-CoA dehydrogenase: Mtpalpha.
Step 19: (S)-3-Hydroxydodecanoyl-CoA <=> 2-trans-Dodecenoyl-CoA. (S)-3-Hydroxydodecanoyl-CoA <=> 2-trans-Dodecenoyl-CoA + H2O (R04170, EC 4.2.1.17). Catalysed by enoyl-CoA hydratase: Echs1; enoyl-CoA hydratase / long-chain 3-hydroxyacyl-CoA dehydrogenase: Mtpalpha.
Step 20: 2-trans-Dodecenoyl-CoA => Lauroyl-CoA. Lauroyl-CoA + NADP+ <=> 2-trans-Dodecenoyl-CoA + NADPH + H+ (R03856, EC 1.3.1.38). Catalysed by mitochondrial enoyl-[acyl-carrier protein] reductase / trans-2-enoyl-CoA reductase: 108004145.
Step 21: Lauroyl-CoA + Acetyl-CoA => 3-Oxotetradecanoyl-CoA. Lauroyl-CoA + Acetyl-CoA <=> CoA + 3-Oxotetradecanoyl-CoA (R03858, EC 2.3.1.16). Catalysed by acetyl-CoA acyltransferase 2: yip2; acetyl-CoA acyltransferase: Mtpbeta.
Step 22: 3-Oxotetradecanoyl-CoA <=> (S)-3-Hydroxytetradecanoyl-CoA. (S)-3-Hydroxytetradecanoyl-CoA + NAD+ <=> 3-Oxotetradecanoyl-CoA + NADH (R04739, EC 1.1.1.211). Catalysed by enoyl-CoA hydratase / long-chain 3-hydroxyacyl-CoA dehydrogenase: Mtpalpha.
Step 23: (S)-3-Hydroxytetradecanoyl-CoA <=> trans-Tetradec-2-enoyl-CoA. (S)-3-Hydroxytetradecanoyl-CoA <=> trans-Tetradec-2-enoyl-CoA + H2O (R04740, EC 4.2.1.17). Catalysed by enoyl-CoA hydratase: Echs1; enoyl-CoA hydratase / long-chain 3-hydroxyacyl-CoA dehydrogenase: Mtpalpha.
Step 24: trans-Tetradec-2-enoyl-CoA => Tetradecanoyl-CoA. Tetradecanoyl-CoA + NADP+ <=> trans-Tetradec-2-enoyl-CoA + NADPH + H+ (R03989, EC 1.3.1.38). Catalysed by mitochondrial enoyl-[acyl-carrier protein] reductase / trans-2-enoyl-CoA reductase: 108004145.
Step 25: Tetradecanoyl-CoA + Acetyl-CoA => 3-Oxopalmitoyl-CoA. Tetradecanoyl-CoA + Acetyl-CoA <=> CoA + 3-Oxopalmitoyl-CoA (R03991, EC 2.3.1.16). Catalysed by acetyl-CoA acyltransferase 2: yip2; acetyl-CoA acyltransferase: Mtpbeta.
Step 26: 3-Oxopalmitoyl-CoA <=> (S)-3-Hydroxyhexadecanoyl-CoA. (S)-3-Hydroxyhexadecanoyl-CoA + NAD+ <=> 3-Oxopalmitoyl-CoA + NADH + H+ (R04737, EC 1.1.1.211). Catalysed by enoyl-CoA hydratase / long-chain 3-hydroxyacyl-CoA dehydrogenase: Mtpalpha.
Step 27: (S)-3-Hydroxyhexadecanoyl-CoA <=> trans-Hexadec-2-enoyl-CoA. (S)-3-Hydroxyhexadecanoyl-CoA <=> trans-Hexadec-2-enoyl-CoA + H2O (R04738, EC 4.2.1.17). Catalysed by enoyl-CoA hydratase: Echs1; enoyl-CoA hydratase / long-chain 3-hydroxyacyl-CoA dehydrogenase: Mtpalpha.
Step 28: trans-Hexadec-2-enoyl-CoA => Palmitoyl-CoA. Palmitoyl-CoA + NADP+ <=> trans-Hexadec-2-enoyl-CoA + NADPH + H+ (R01278, EC 1.3.1.38). Catalysed by mitochondrial enoyl-[acyl-carrier protein] reductase / trans-2-enoyl-CoA reductase: 108004145.

[Further reactions]
- Palmitoyl-CoA => Hexadecanoic acid. Palmitoyl-CoA + H2O <=> CoA + Hexadecanoic acid (R01274, EC 3.1.2.22). Catalysed by palmitoyl-protein thioesterase: Ppt2 (107996175).
- Malonyl-CoA + Very-long-chain acyl-CoA => Very-long-chain 3-oxoacyl-CoA. Very-long-chain acyl-CoA + Malonyl-CoA <=> Very-long-chain 3-oxoacyl-CoA + CO2 + CoA (R10825, EC 2.3.1.199). Catalysed by elongation of very long chain fatty acids protein 6: 108001947, 107995792, 107995803; elongation of very long chain fatty acids protein 4: 107994124; elongation of very long chain fatty acids protein 7: 107995511, 108000351, 108000352, 108000397.
- Very-long-chain 3-oxoacyl-CoA => Very-long-chain (3R)-3-hydroxyacyl-CoA. Very-long-chain (3R)-3-hydroxyacyl-CoA + NADP+ <=> Very-long-chain 3-oxoacyl-CoA + NADPH + H+ (R10826, EC 1.1.1.330). Catalysed by 17beta-estradiol 17-dehydrogenase / very-long-chain 3-oxoacyl-CoA reductase: 107999730.
- Very-long-chain (3R)-3-hydroxyacyl-CoA => Very-long-chain trans-2,3-dehydroacyl-CoA. Very-long-chain (3R)-3-hydroxyacyl-CoA <=> Very-long-chain trans-2,3-dehydroacyl-CoA + H2O (R10827, EC 4.2.1.134). Catalysed by very-long-chain (3R)-3-hydroxyacyl-CoA dehydratase: Hacd2 (107997390), Hacd1 (107993088).
- Very-long-chain trans-2,3-dehydroacyl-CoA => Long-chain acyl-CoA. Very-long-chain acyl-CoA + NADP+ <=> Very-long-chain trans-2,3-dehydroacyl-CoA + NADPH + H+ (R10828, EC 1.3.1.93). Catalysed by very-long-chain enoyl-CoA reductase: 107996601.

[Modules complete in this genome]
- Fatty acid elongation in endoplasmic reticulum (M00415)
- Fatty acid elongation in mitochondria (M00085)
